Cytoskeleton organisation > microfilament network > actin polymerisation > Arp2/3 actin polymerization initiation complex > component ArpC5
Phyllostachys edulis, MapMan bin assignment (PLAZA 5.0)

Identifier: 20.2.2.1.7
Parent bin: Cytoskeleton organisation > microfilament network > actin polymerisation > Arp2/3 actin polymerization initiation complex

Genes assigned to this bin (2):
- PH02Gene37148
- PH02Gene06393
